One subsystem of AGORA2 Staphylococcus pettenkoferi VCU012, a genome-scale metabolic model of Staphylococcus pettenkoferi VCU012, version 2.01: 4 reactions and 6 genes.

reaction | equation | compartment | EC | gene rule | PMID
3, 4-Dihydroxyphenylethyleneglycol:NAD+ Oxidoreductase | 3,4-Dihydroxymandelaldehyde + H+ + NADH ⇌ 3,4-Dihydroxyphenylethyleneglycol + NAD+ | cytosol | 1.1.1.1 | g.28242.CDS.1674 or g.28242.CDS.264 | -
prephenate dehydrogenase | NAD+ + Prephenate → 3-(4-hydroxyphenyl)pyruvate + CO2 + NADH | cytosol | 1.3.1.12 | 904314.5.1153_15.peg | -
Tyrosine Transaminase | 2-Oxoglutarate + L-tyrosine ⇌ 3-(4-hydroxyphenyl)pyruvate + L-glutamate | cytosol | 2.6.1.1, 2.6.1.5, 2.6.1.57, 2.6.1.9 | 904314.5.865_21.peg or 904314.5.911_17.peg | -
PrephenateNADP+ oxidoreductase(decarboxylating) | NADP+ + Prephenate → 3-(4-hydroxyphenyl)pyruvate + CO2 + NADPH | cytosol | 1.3.1.13 | g.28242.CDS.1521 | -

Subsystem: Tyrosine metabolism